Organism: Homo sapiens
Evidence: text mining, prediction, high-throughput screens or automatic expansion of pathway diagrams; not curated as such by hand

Text-mined or predicted regulation:
1. E2F4 (Transcription factor E2F4) regulates transcription of [this gene product] [HTRIdb, PAZAR, DoRothEA confidence D; PMID 17531812]
2. Transcription factors without a cited paper, each regulates transcription of [this gene product]: CEBPA, CTCF, ETS1, STAT1 [PAZAR, DoRothEA confidence D]; E2F1 [ARACNe-GTEx, PAZAR, DoRothEA confidence D]; NRF1, RAD21 [ENCODE-proximal]

Intercellular roles and location: intracellular

Target: ELP6
Identifier: Q0PNE2
Protein name: Elongator complex protein 6